Organism: Miscanthus sinensis
Source: MapMan bin assignment (PLAZA 5.0)

Genes assigned to this bin (2):
- Misin05G180900
- Misin06G176600

MapMan bin: Solute transport > primary active transport > V-type ATPase complex > membrane V0 subcomplex > subunit d
Identifier: 24.1.1.1.3
Parent bin: Solute transport > primary active transport > V-type ATPase complex > membrane V0 subcomplex
